Alpha-ribazole biosynthesis in Granulicella arctica

Class: Nucleoside biosynthesis. Proteins placed by automatic annotation (unreviewed entries).

Sub-pathway: alpha-ribazole from 5,6-dimethylbenzimidazole
Step 1 of 2: nicotinate-nucleotide--dimethylbenzimidazole phosphoribosyltransferase (EC 2.4.2.21). Genes: cobT (HDF17_002364, A0A7Y9PHL4)
  5,6-dimethylbenzimidazole + nicotinate beta-D-ribonucleotide = alpha-ribazole 5'-phosphate + nicotinate + H(+) [RHEA:11196]
